A KEGG organism pathway
Organism: Nonlabens tegetincola (Prokaryotes > Bacteria > Bacteroidota > Nonlabens)
Derived from the reference map by orthology, which does not show that the pathway is active here.
Only part of this genome's gene assignments is listed here.

[Reactions]
D-Glyceraldehyde <=> D-Glycerate. D-Glyceraldehyde + NAD+ + H2O <=> D-Glycerate + NADH + H+ (R01752, EC 1.2.1.3). Catalysed by aldehyde dehydrogenase (NAD+): BST91_01100, BST91_05415.
Glycerol <=> D-Glyceraldehyde. Glycerol + NADP+ <=> D-Glyceraldehyde + NADPH + H+ (R01041, EC 1.1.1.2). Catalysed by alcohol dehydrogenase (NADP+): BST91_08540; alcohol dehydrogenase (NADP+): BST91_05165.

The pathway described above: Glycerolipid metabolism - Nonlabens tegetincola
KEGG pathway nsd00561
Class: Metabolism > Lipid metabolism
